Organism: Marchantia polymorpha
Source: MapMan bin assignment (PLAZA 5.0)

Genes assigned to this bin (1):
- Mapoly0013s0196

MapMan bin: Coenzyme metabolism > lipoic acid biosynthesis > lipoate synthase
Identifier: 7.15.1
Parent bin: Coenzyme metabolism > lipoic acid biosynthesis
